One subsystem of Gut microbiome atlas model msp_1304, a genome-scale metabolic model of unclassified RF39 Mollicutes (metagenomic species pangenome msp_1304): 3 reactions.
The model file names no subsystems; reactions are grouped by the subsystem or pathway that their identifiers have in BiGG, VMH, KEGG or MetaCyc, so a group may be only a fragment of its pathway.

1. rxn07804, EC 1.-.-.-
   2 NADPH + 2 H+ + Trinitrotoluene → H2O + 2 NADP + 4-Hydroxylamino-2,6-dinitrotoluene  (cytosol)

2. rxn07807, EC 1.-.-.-
   2 NADH + 2 H+ + Trinitrotoluene → H2O + 2 NAD + 4-Hydroxylamino-2,6-dinitrotoluene  (cytosol)

3. rxn07832, EC 1.-.-.-
   2 NADH + 2 H+ + Trinitrotoluene ⇌ H2O + 2 NAD + 2-Hydroxylamino-4,6-dinitrotoluene  (cytosol)

Subsystem: Nitrotoluene degradation